Glutathione biosynthesis in Hippolais icterina

Class: Sulfur metabolism. Proteins placed by automatic annotation (unreviewed entries).

Sub-pathway: glutathione from L-cysteine and L-glutamate
Step 1 of 2: glutamate--cysteine ligase (EC 6.3.2.2). Genes: Gclc (HIPICT_R13468, A0A7L2LPP9)
  L-cysteine + L-glutamate + ATP = gamma-L-glutamyl-L-cysteine + ADP + phosphate + H(+) [RHEA:13285]
Step 2 of 2: glutathione synthase (EC 6.3.2.3). Genes: Gss (HIPICT_R06576, A0A7L2M4D3)
  gamma-L-glutamyl-L-cysteine + glycine + ATP = glutathione + ADP + phosphate + H(+) [RHEA:13557]
  gamma-L-glutamyl-(2S)-2-aminobutanoate + glycine + ATP = ophthalmate + ADP + phosphate + H(+) [RHEA:72075]

Not placed at a step:
Other members. Genes: Gclm (HIPICT_R03208, A0A7L2M0K6)
